L-lysine degradation via saccharopine pathway in Qipengyuania flava

Class: Amino-acid degradation. Proteins placed by automatic annotation (unreviewed entries).

Sub-pathway: glutaryl-CoA from L-lysine
Step 6 of 6: dihydrolipoyllysine-residue succinyltransferase (EC 2.3.1.61). Genes: sucB (EKJ_20860, A0A222ET97)
  N(6)-[(R)-dihydrolipoyl]-L-lysyl-[protein] + succinyl-CoA = N(6)-[(R)-S(8)-succinyldihydrolipoyl]-L-lysyl-[protein] + CoA [RHEA:15213]
